# Amino acid metabolism > degradation > lysine > D-2-hydroxyglutarate dehydrogenase

Organism: Lonicera japonica
Source: MapMan bin assignment (PLAZA 5.0)

Genes assigned to this bin (1):
- Lj4A210T35

Identifier: 4.2.4.4
Parent bin: Amino acid metabolism > degradation > lysine
